Araha.2471s0010 targets
Arabidopsis halleri, PlantRegMap

Method: promoter motif matches that lie in conserved elements or pass the FunTFBS conservation filter

Targets with a functional binding site (FunTFBS) (71):
Araha.0214s0004, Araha.0330s0008, Araha.0391s0005, Araha.0491s0003, Araha.10262s0004, Araha.1089s0012, Araha.1089s0015, Araha.1089s0016, Araha.11242s0014, Araha.12053s0014, Araha.12632s0012, Araha.12643s0002, Araha.13178s0006, Araha.13512s0003, Araha.1407s0026, Araha.14899s0002, Araha.15314s0002, Araha.15521s0015, Araha.15678s0001, Araha.15695s0005, Araha.15719s0002, Araha.15719s0003, Araha.1578s0025, Araha.1578s0026, Araha.15805s0007,
Araha.16313s0001, Araha.16313s0002, Araha.17470s0003, Araha.18004s0006, Araha.18004s0007, Araha.1807s0005, Araha.1807s0006, Araha.1832s0002, Araha.1956s0002, Araha.1956s0003, Araha.2119s0006, Araha.21995s0002, Araha.22514s0004, Araha.22514s0005, Araha.22650s0002, Araha.23444s0007, Araha.23444s0015, Araha.24952s0003, Araha.29128s0005, Araha.3105s0041, Araha.3133s0001, Araha.3202s0015, Araha.3205s0002, Araha.3205s0031, Araha.3451s0020,
Araha.3451s0021, Araha.3495s0005, Araha.35185s0001, Araha.37351s0002, Araha.4092s0023, Araha.4425s0018, Araha.4425s0019, Araha.5354s0001, Araha.5354s0002, Araha.5540s0012, Araha.5541s0002, Araha.5715s0013, Araha.6174s0032, Araha.6616s0003, Araha.7743s0005, Araha.8674s0004, Araha.9375s0007, Araha.9751s0002, Araha.9836s0007, Araha.9836s0008, Araha.9897s0003

Targets with a motif in a conserved element (131):
Araha.14387s0010, Araha.40425s0004, Araha.0838s0006, Araha.2004s0005, Araha.5597s0005, Araha.12759s0006, Araha.10643s0003, Araha.0890s0004, Araha.21192s0006, Araha.1448s0008, Araha.7743s0006, Araha.1853s0003, Araha.2459s0006, Araha.3696s0010, Araha.2152s0030, Araha.7683s0007, Araha.13526s0001, Araha.3696s0002, Araha.43003s0008, Araha.1420s0004, Araha.3415s0009, Araha.11325s0005, Araha.0253s0001, Araha.0890s0003, Araha.29410s0002,
Araha.35233s0003, Araha.3403s0011, Araha.11492s0004, Araha.12216s0002, Araha.8625s0005, Araha.15429s0007, Araha.2773s0013, Araha.1329s0006, Araha.8092s0027, Araha.6872s0011, Araha.2210s0002, Araha.4425s0016, Araha.12798s0017, Araha.15831s0003, Araha.26942s0003, Araha.38174s0002, Araha.1893s0005, Araha.7900s0011, Araha.50753s0003, Araha.1610s0015, Araha.0281s0007, Araha.7635s0002, Araha.48721s0002, Araha.5441s0002, Araha.13660s0015,
Araha.23368s0006, Araha.4425s0014, Araha.5103s0005, Araha.7206s0011, Araha.4802s0002, Araha.0863s0006, Araha.0028s0001, Araha.5115s0003, Araha.9570s0003, Araha.2561s0005, Araha.13532s0004, Araha.0299s0006, Araha.13924s0013, Araha.1084s0011, Araha.12113s0002, Araha.4575s0011, Araha.8175s0025, Araha.1971s0005, Araha.15831s0005, Araha.4706s0038, Araha.6542s0003, Araha.28820s0002, Araha.14221s0003, Araha.0687s0005, Araha.12666s0008,
Araha.21986s0002, Araha.13524s0002, Araha.4425s0017, Araha.1615s0012, Araha.4866s0004, Araha.26860s0002, Araha.11357s0009, Araha.0529s0003, Araha.1835s0014, Araha.1325s0002, Araha.8849s0004, Araha.2152s0023, Araha.6988s0002, Araha.13143s0003, Araha.7683s0008, Araha.15429s0006, Araha.17962s0004, Araha.22650s0007, Araha.3403s0010, Araha.3199s0029, Araha.2773s0028, Araha.9128s0005, Araha.8689s0017, Araha.10817s0008, Araha.1832s0003,
Araha.15429s0008, Araha.12666s0007, Araha.12821s0004, Araha.2214s0024, Araha.13311s0002, Araha.0689s0018, Araha.35580s0010, Araha.1306s0006, Araha.0656s0009, Araha.12215s0008, Araha.18064s0001, Araha.6988s0001, Araha.3696s0001, Araha.30043s0004, Araha.3859s0002, Araha.11242s0003, Araha.11756s0294, Araha.1192s0008, Araha.10415s0018, Araha.1486s0005, Araha.5008s0003, Araha.18637s0004, Araha.7015s0003, Araha.14782s0002, Araha.10657s0002,
Araha.3199s0008, Araha.4575s0012, Araha.7188s0001, Araha.0838s0007, Araha.16798s0003, Araha.21478s0007
